Organism: Sphaerulina musiva SO2202. Proteins placed by automatic annotation (unreviewed entries).

Member: 4-hydroxybenzoate polyprenyltransferase (EC 2.5.1.39). Genes: SEPMUDRAFT_152012 (M3AS31)
  an all-trans-polyprenyl diphosphate + 4-hydroxybenzoate = a 4-hydroxy-3-(all-trans-polyprenyl)benzoate + diphosphate [RHEA:44504]

Pathway: terpenoid biosynthesis (secondary metabolite biosynthesis) in Sphaerulina musiva SO2202.
